A KEGG organism pathway
Organism: Miniopterus natalensis (Natal long-fingered bat) (Eukaryotes > Animals > Mammals > Chiroptera)
Derived from the reference map by orthology, which does not show that the pathway is active here.

[Interactions and regulation (reference wiring, genes placed by orthology)]
  LFNG/RFNG/MFNG activates and inhibits NOTCH1 group (NOTCH1, NOTCH2, NOTCH3, NOTCH4).
  NOTCH1 group activates DTX2 group (DTX2, DTX3L, DTX4, DTX1, DTX3).
  NOTCH1 group is linked to RBPJL/RBPJ via Notch intracellular domain.
  RBPJL/RBPJ induces expression of HES1, PTCRA and HEY2/HEY1/HEYL.
  RBPJL/RBPJ binds SNW1.
  DLL3/DLL1/DLL4 activates NOTCH1 group.
  JAG1/JAG2 activates and inhibits NOTCH1 group.
  ADAM17 activates NOTCH1 group.
  NUMB/NUMBL inhibits NOTCH1 group.
  ITCH inhibits NOTCH1 group by ubiquitination.
  The complex of APH1B/APH1A + PSEN1/PSEN2 + PSENEN + NCSTN activates NOTCH1 group.
  The complex of EP300 group (EP300, CREBBP, KAT2B, KAT2A) + MAML1/MAML2/MAML3 activates RBPJL/RBPJ.
  DVL3/DVL1/DVL2 inhibits NOTCH1 group.
  SPEN inhibits RBPJL/RBPJ.
  The complex of HDAC2/HDAC1 + CTBP1/CTBP2 inhibits RBPJL/RBPJ.
  HES1 inhibits RBPJL/RBPJ.
  The complex of HDAC2/HDAC1 + TLE3 group (TLE3, TLE6, TLE2, TLE1, 107544921 [GRO]) inhibits RBPJL/RBPJ.
  The complex of HDAC2/HDAC1 + CIRSR + NCOR2 inhibits RBPJL/RBPJ.
  ATXN1L/ATXN1 inhibits RBPJL/RBPJ.

[Genes]
  DVL3 (107541116): segment polarity protein dishevelled homolog DVL-3 [K02353]
  DVL1 (107543696): segment polarity protein dishevelled homolog DVL-1 [K02353]
  DVL2 (107544485): segment polarity protein dishevelled homolog DVL-2 [K02353]
  NOTCH1 (107535531): neurogenic locus notch homolog protein 1 [K02599]
  CTBP1 (107524087): C-terminal-binding protein 1 isoform X1 [K04496; EC 1.1.1.428]
  CTBP2 (107535150): C-terminal-binding protein 2 isoform X1 [K04496; EC 1.1.1.428]
  TLE3 (107528150): transducin-like enhancer protein 3 isoform X1 [K04497]
  TLE6 (107544325): transducin-like enhancer protein 6 [K04497]
  TLE2 (107544326): transducin-like enhancer protein 2 isoform X1 [K04497]
  TLE1 (107544870): transducin-like enhancer protein 1 [K04497]
  107544921: transducin-like enhancer protein 4 isoform X1 [K04497]
  EP300 (107531280): histone acetyltransferase p300 [K04498; EC 2.3.1.48]
  CREBBP (107535781): CREB-binding protein isoform X1 [K04498; EC 2.3.1.48]
  PSEN1 (107533468): presenilin-1 isoform X1 [K04505; EC 3.4.23.-]
  PSEN2 (107528344): presenilin 2 [K04522; EC 3.4.23.-]
  ITCH (107537192): E3 ubiquitin-protein ligase Itchy homolog [K05632; EC 2.3.2.26]
  LFNG (107537047): beta-1,3-N-acetylglucosaminyltransferase lunatic fringe [K05948; EC 2.4.1.222]
  RFNG (107539057): beta-1,3-N-acetylglucosaminyltransferase radical fringe [K05948; EC 2.4.1.222]
  MFNG (107545234): beta-1,3-N-acetylglucosaminyltransferase manic fringe isoform X1 [K05948; EC 2.4.1.222]
  DLL3 (107534146): delta-like protein 3 [K06051]
  DLL1 (107537014): delta-like protein 1 [K06051]
  DLL4 (107542965): delta-like protein 4 [K06051]
  JAG1 (107536358): protein jagged-1 [K06052]
  RBPJL (107530914): recombining binding protein suppressor of hairless-like protein [K06053]
  RBPJ (107541226): recombining binding protein suppressor of hairless isoform X1 [K06053]
  HES1 (107527413): transcription factor HES-1 [K06054]
  PTCRA (107536829): pre T-cell antigen receptor alpha [K06056]
  NUMB (107533470): numb [K06057]
  NUMBL (107534206): numb [K06057]
  DTX2 (107526524): probable E3 ubiquitin-protein ligase DTX2 isoform X1 [K06058; EC 2.3.2.27]
  DTX3L (107527237): E3 ubiquitin-protein ligase DTX3L [K06058; EC 2.3.2.27]
  DTX4 (107527596): E3 ubiquitin-protein ligase DTX4 [K06058; EC 2.3.2.27]
  DTX1 (107529576): E3 ubiquitin-protein ligase DTX1 [K06058; EC 2.3.2.27]
  DTX3 (107546225): probable E3 ubiquitin-protein ligase DTX3 isoform X1 [K06058; EC 2.3.2.27]
  ADAM17 (107526643): disintegrin and metalloproteinase domain-containing protein 17 isoform X1 [K06059; EC 3.4.24.86]
  MAML1 (107528407): mastermind-like protein 1 [K06061]
  MAML2 (107532425): mastermind-like protein 2 isoform X1 [K06061]
  MAML3 (107534924): mastermind [K06061]
  KAT2B (107526406): histone acetyltransferase KAT2B [K06062; EC 2.3.1.48]
  KAT2A (107544200): histone acetyltransferase KAT2A [K06062; EC 2.3.1.48]
  SNW1 (107542737): SNW domain-containing protein 1 [K06063]
  NCOR2 (107529647): LOW QUALITY PROTEIN: nuclear receptor corepressor 2 [K06065]
  CIRSR (107531723): corepressor interacting with RBPJ 1 [K06066]
  HDAC2 (107540705): histone deacetylase 2 [K06067; EC 3.5.1.98]
  HDAC1 (107540819): histone deacetylase 1 [K06067; EC 3.5.1.98]
  PSENEN (107543449): presenilin enhancer 2 [K06170]
  NCSTN (107538512): nicastrin [K06171]
  APH1B (107533765): gamma-secretase subunit APH-1 [K06172]
  APH1A (107539145): gamma-secretase subunit APH-1 [K06172]
  HEY2 (107537045): hairy/enhancer-of-split related with YRPW motif protein 2 [K09091]
  HEY1 (107539496): LOW QUALITY PROTEIN: hairy/enhancer-of-split related with YRPW motif protein 1 [K09091]
  HEYL (107542619): hairy/enhancer-of-split related with YRPW motif-like protein isoform X1 [K09091]
  NOTCH2 (107545296): neurogenic locus notch homolog protein 2 isoform X1 [K20994]
  NOTCH3 (107534276): neurogenic locus notch homolog protein 3 [K20995]
  NOTCH4 (107538942): neurogenic locus notch homolog protein 4 [K20996]
  JAG2 (107543523): LOW QUALITY PROTEIN: protein jagged-2 [K21635]
  ATXN1L (107524216): ataxin-1 [K23616]
  ATXN1 (107531261): ataxin-1 [K23616]
  SPEN (107541914): Msx2-interacting protein [K25100]

Name of this pathway: Notch signaling pathway - Miniopterus natalensis (Natal long-fingered bat)
KEGG pathway mna04330
Class: Environmental Information Processing > Signal transduction
